Pathway: Lysine biosynthesis - Polynucleobacter duraquae
KEGG pathway pdq00300
Organism: Polynucleobacter duraquae (Prokaryotes > Bacteria > Betaproteobacteria > Polynucleobacter)
Genes are placed on KEGG's reference pathway by orthology. The organism may not use every step.
Class: Metabolism > Amino acid metabolism

Lysine biosynthesis, succinyl-DAP pathway, aspartate => lysine (module M00016, complete in this genome):
(1) L-Aspartate => 4-Phospho-L-aspartate. ATP + L-Aspartate <=> ADP + 4-Phospho-L-aspartate (R00480, EC 2.7.2.4). Catalysed by aspartate kinase: CL55_00009790.
(2) 4-Phospho-L-aspartate => L-Aspartate 4-semialdehyde. L-Aspartate 4-semialdehyde + Orthophosphate + NADP+ <=> 4-Phospho-L-aspartate + NADPH + H+ (R02291, EC 1.2.1.11). Catalysed by aspartate-semialdehyde dehydrogenase: CL55_00011140.
(3) L-Aspartate 4-semialdehyde => (2S,4S)-4-Hydroxy-2,3,4,5-tetrahydrodipicolinate. L-Aspartate 4-semialdehyde + Pyruvate <=> (2S,4S)-4-Hydroxy-2,3,4,5-tetrahydrodipicolinate + H2O (R10147, EC 4.3.3.7). Catalysed by 4-hydroxy-tetrahydrodipicolinate synthase: CL55_00009640, CL55_00016100.
(4) (2S,4S)-4-Hydroxy-2,3,4,5-tetrahydrodipicolinate => 2,3,4,5-Tetrahydrodipicolinate. 2,3,4,5-Tetrahydrodipicolinate + NAD+ + H2O <=> (2S,4S)-4-Hydroxy-2,3,4,5-tetrahydrodipicolinate + NADH + H+ (R04198, EC 1.17.1.8). Catalysed by 4-hydroxy-tetrahydrodipicolinate reductase: CL55_00002360. Alternatively: 2,3,4,5-Tetrahydrodipicolinate + NADP+ + H2O <=> (2S,4S)-4-Hydroxy-2,3,4,5-tetrahydrodipicolinate + NADPH + H+ (R04199, EC 1.17.1.8). Catalysed by 4-hydroxy-tetrahydrodipicolinate reductase: CL55_00002360.
(5) 2,3,4,5-Tetrahydrodipicolinate => N-Succinyl-2-L-amino-6-oxoheptanedioate. Succinyl-CoA + 2,3,4,5-Tetrahydrodipicolinate + H2O <=> CoA + N-Succinyl-2-L-amino-6-oxoheptanedioate (R04365, EC 2.3.1.117). Catalysed by 2,3,4,5-tetrahydropyridine-2,6-dicarboxylate N-succinyltransferase: CL55_00014160.
(6) N-Succinyl-2-L-amino-6-oxoheptanedioate <=> N-Succinyl-LL-2,6-diaminoheptanedioate. N-Succinyl-LL-2,6-diaminoheptanedioate + 2-Oxoglutarate <=> N-Succinyl-2-L-amino-6-oxoheptanedioate + L-Glutamate (R04475, EC 2.6.1.17). Catalysed by acetylornithine/N-succinyldiaminopimelate aminotransferase: CL55_00017200.
(7) N-Succinyl-LL-2,6-diaminoheptanedioate => LL-2,6-Diaminoheptanedioate. N-Succinyl-LL-2,6-diaminoheptanedioate + H2O <=> Succinate + LL-2,6-Diaminoheptanedioate (R02734, EC 3.5.1.18). Catalysed by succinyl-diaminopimelate desuccinylase: CL55_00014170.
(8) LL-2,6-Diaminoheptanedioate <=> meso-2,6-Diaminoheptanedioate (R02735, EC 5.1.1.7). Catalysed by diaminopimelate epimerase: CL55_00019910.
(9) meso-2,6-Diaminoheptanedioate => L-Lysine. meso-2,6-Diaminoheptanedioate <=> L-Lysine + CO2 (R00451, EC 4.1.1.20). Catalysed by diaminopimelate decarboxylase: CL55_00000830.

Further reactions:
- meso-2,6-Diaminoheptanedioate => UDP-N-acetylmuramoyl-L-alanyl-gamma-D-glutamyl-meso-2,6-diaminopimelate. ATP + UDP-N-acetylmuramoyl-L-alanyl-D-glutamate + meso-2,6-Diaminoheptanedioate <=> ADP + Orthophosphate + UDP-N-acetylmuramoyl-L-alanyl-gamma-D-glutamyl-meso-2,6-diaminopimelate (R02788, EC 6.3.2.13). Catalysed by UDP-N-acetylmuramoyl-L-alanyl-D-glutamate--2,6-diaminopimelate ligase: CL55_00001630.
- UDP-N-acetylmuramoyl-L-alanyl-gamma-D-glutamyl-meso-2,6-diaminopimelate => UDP-N-acetylmuramoyl-L-alanyl-D-glutamyl-6-carboxy-L-lysyl-D-alanyl-D-alanine. ATP + UDP-N-acetylmuramoyl-L-alanyl-gamma-D-glutamyl-meso-2,6-diaminopimelate + D-Alanyl-D-alanine <=> ADP + Orthophosphate + UDP-N-acetylmuramoyl-L-alanyl-D-glutamyl-6-carboxy-L-lysyl-D-alanyl-D-alanine (R04617, EC 6.3.2.10). Catalysed by UDP-N-acetylmuramoyl-tripeptide--D-alanyl-D-alanine ligase: CL55_00001640.
- L-Homoserine <=> L-Aspartate 4-semialdehyde. L-Homoserine + NAD+ <=> L-Aspartate 4-semialdehyde + NADH + H+ (R01773, EC 1.1.1.3). Catalysed by homoserine dehydrogenase: CL55_00014870.
- L-Homoserine <=> L-Aspartate 4-semialdehyde. L-Homoserine + NADP+ <=> L-Aspartate 4-semialdehyde + NADPH + H+ (R01775, EC 1.1.1.3). Catalysed by homoserine dehydrogenase: CL55_00014870.

Modules complete in this genome:
- Lysine biosynthesis, succinyl-DAP pathway, aspartate => lysine (M00016)
